Limonene and pinene degradation - Mycobacterium intracellulare MOTT-02
KEGG pathway mit00903
Organism: Mycobacterium intracellulare MOTT-02 (Prokaryotes > Bacteria > Actinomycetota > Mycobacterium)
Projected from a reference pathway through KEGG orthologs, so not all of it need apply to this organism.
Class: Metabolism > Metabolism of terpenoids and polyketides

## Reactions
* (3S,6R)-6-Isopropenyl-3-methyl-2-oxo-oxepanone => (5R)-6-Hydroxy-5-isopropenyl-2-methylhexanoate. (3S,6R)-6-Isopropenyl-3-methyl-2-oxo-oxepanone + H2O <=> (5R)-6-Hydroxy-5-isopropenyl-2-methylhexanoate (R06391, EC 3.1.1.83). Catalysed by epsilon-lactone hydrolase: OCO_18580.
* (4R,7R)-4-Isopropenyl-7-methyl-2-oxo-oxepanone => (3R)-6-Hydroxy-3-isopropenyl-heptanoate. (4R,7R)-4-Isopropenyl-7-methyl-2-oxo-oxepanone + H2O <=> (3R)-6-Hydroxy-3-isopropenyl-heptanoate (R06390, EC 3.1.1.83). Catalysed by epsilon-lactone hydrolase: OCO_18580.
* Perillyl aldehyde => Perillic acid. Perillyl aldehyde + H2O + NAD+ <=> Perillic acid + NADH + H+ (R06366, EC 1.2.1.3). Catalysed by aldehyde dehydrogenase (NAD+): OCO_06050, OCO_13440, OCO_49740, OCO_48670, OCO_50310, OCO_11800, OCO_12500, OCO_14280, OCO_08120, OCO_19020, OCO_33880, OCO_38460, OCO_17100.
* (3S,6S)-6-Isopropenyl-3-methyl-2-oxo-oxepanone => (5S)-6-Hydroxy-5-isopropenyl-2-methylhexanoate. (3S,6S)-6-Isopropenyl-3-methyl-2-oxo-oxepanone + H2O <=> (5S)-6-Hydroxy-5-isopropenyl-2-methylhexanoate (R06393, EC 3.1.1.83). Catalysed by epsilon-lactone hydrolase: OCO_18580.
* (4S,7R)-4-Isopropenyl-7-methyl-2-oxo-oxepanone => (3S)-6-Hydroxy-3-isopropenyl-heptanoate. (4S,7R)-4-Isopropenyl-7-methyl-2-oxo-oxepanone + H2O <=> (3S)-6-Hydroxy-3-isopropenyl-heptanoate (R06392, EC 3.1.1.83). Catalysed by epsilon-lactone hydrolase: OCO_18580.
* (R)-Limonene => Limonene-1,2-epoxide. (R)-Limonene + NADH + Oxygen + H+ <=> Limonene-1,2-epoxide + NAD+ + H2O (R06398, EC 1.14.13.107). Catalysed by limonene 1,2-monooxygenase: OCO_26110, OCO_04520.
* Limonene-1,2-epoxide => Limonene-1,2-diol. Limonene-1,2-epoxide + H2O <=> Limonene-1,2-diol (R05784, EC 3.3.2.8). Catalysed by limonene-1,2-epoxide hydrolase: OCO_25480, OCO_34600.
* (S)-Limonene => (4S)-Limonene-1,2-epoxide. (S)-Limonene + NADH + H+ + Oxygen <=> (4S)-Limonene-1,2-epoxide + NAD+ + H2O (R09385, EC 1.14.13.107). Catalysed by limonene 1,2-monooxygenase: OCO_26110, OCO_04520.
* (4S)-Limonene-1,2-epoxide => (1R,2R,4S)-Limonene-1,2-diol. (4S)-Limonene-1,2-epoxide + H2O <=> (1R,2R,4S)-Limonene-1,2-diol (R09387, EC 3.3.2.8). Catalysed by limonene-1,2-epoxide hydrolase: OCO_25480, OCO_34600.
* (S)-Limonene => (4S)-Limonene-1,2-epoxide. (S)-Limonene + NADPH + Oxygen + H+ <=> (4S)-Limonene-1,2-epoxide + NADP+ + H2O (R09389, EC 1.14.13.107). Catalysed by limonene 1,2-monooxygenase: OCO_26110, OCO_04520.
* (R)-Limonene => Limonene-1,2-epoxide. (R)-Limonene + NADPH + Oxygen + H+ <=> Limonene-1,2-epoxide + NADP+ + H2O (R09393, EC 1.14.13.107). Catalysed by limonene 1,2-monooxygenase: OCO_26110, OCO_04520.
